Bile acid biosynthesis in Strix occidentalis caurina

Class: Lipid metabolism. Proteins placed by automatic annotation (unreviewed entries).

Member: cholesterol 7alpha-monooxygenase (EC 1.14.14.23). Genes: ENSSOCG00000002870.1 (A0A8D0EPK3)
  cholesterol + reduced [NADPH--hemoprotein reductase] + O2 = 7alpha-hydroxycholesterol + oxidized [NADPH--hemoprotein reductase] + H2O + H(+) [RHEA:21812]
